Glycerol degradation via glycerol kinase pathway in Novosphingobium guangzhouense

Class: Polyol metabolism. Proteins placed by automatic annotation (unreviewed entries).

Sub-pathway: sn-glycerol 3-phosphate from glycerol
Step 1 of 1: glycerol kinase (EC 2.7.1.30). Genes: glpK (A8V01_06990, A0A2K2FXD1), glpK (A8V01_21895, A0A2K2FYQ1)
  glycerol + ATP = sn-glycerol 3-phosphate + ADP + H(+) [RHEA:21644]
